Pathway: Ascorbate and aldarate metabolism - Roseivirga spongicola
KEGG pathway rsr00053
Organism: Roseivirga spongicola (Prokaryotes > Bacteria > Bacteroidota > Roseivirga)
Projected from a reference pathway through KEGG orthologs, so not all of it need apply to this organism.
Class: Metabolism > Carbohydrate metabolism

UDP-GlcA/GalA biosynthesis, UDP-Glc => UDP-GlcA => UDP-GalA (module M00999, complete in this genome):
1. UDP-glucose => UDP-glucuronate. UDP-glucose + H2O + 2 NAD+ <=> UDP-glucuronate + 2 NADH + 2 H+ (R00286, EC 1.1.1.22). Catalysed by UDPglucose 6-dehydrogenase: T7867_07535.
2. UDP-glucuronate <=> UDP-D-galacturonate (R01385, EC 5.1.3.6). Catalysed by UDP-glucuronate 4-epimerase: T7867_07350.

Further reactions:
* D-Glucuronate <=> L-Gulonate. L-Gulonate + NADP+ <=> D-Glucuronate + NADPH + H+ (R01481, EC 1.1.1.2). Catalysed by alcohol dehydrogenase (NADP+): T7867_08205.
* D-Glucuronolactone <=> D-Glucarate. D-Glucuronolactone + NAD+ + 2 H2O <=> D-Glucarate + NADH + H+ (R02957, EC 1.2.1.3). Catalysed by aldehyde dehydrogenase (NAD+): T7867_18870.
* 2,5-Dioxopentanoate <=> 2-Oxoglutarate. 2,5-Dioxopentanoate + NADP+ + H2O <=> 2-Oxoglutarate + NADPH + H+ (R00264, EC 1.2.1.26, 1.2.1.3). Catalysed by aldehyde dehydrogenase (NAD+): T7867_18870; 2,5-dioxopentanoate dehydrogenase: T7867_03180.
* 5-Dehydro-4-deoxy-D-glucarate <=> 2-Hydroxy-3-oxopropanoate + Pyruvate. 5-Dehydro-4-deoxy-D-glucarate <=> Pyruvate + 2-Hydroxy-3-oxopropanoate (R02754, EC 4.1.2.20). Catalysed by 2-dehydro-3-deoxyglucarate aldolase: T7867_18225.
* 2-Hydroxy-3-oxopropanoate + Pyruvate <=> 2-Dehydro-3-deoxy-D-glucarate (R03277, EC 4.1.2.20). Catalysed by 2-dehydro-3-deoxyglucarate aldolase: T7867_18225.

Modules complete in this genome:
* UDP-GlcA/GalA biosynthesis, UDP-Glc => UDP-GlcA => UDP-GalA (M00999)
